Primary bile acid biosynthesis in Tsukamurella asaccharolytica
Subsystem of 2592067.3 (emmamglass/ProbioticsAndWomensHealth), a genome-scale metabolic model of Tsukamurella asaccharolytica. It holds 5 reactions and 5 genes.
The model file names no subsystems; reactions are grouped by the subsystem or pathway that their identifiers have in BiGG, VMH, KEGG or MetaCyc, so a group may be only a fragment of its pathway.
Identifiers like pcay:FRD00_09620 are KEGG genes, often of other species, which seem to stand in for this genome's matching genes.

reaction | equation | compartment | EC | gene rule | PMID
rxn03286_c: 3Alpha,7Alpha,24-Trihydroxy-5Beta-Cholestanoyl-Coa Hydro-Lyase [3Alpha,7Alpha-Dihydroxy-5Beta-Cholest-24-Enoyl-Coa-Forming] | 3alpha,7alpha-Dihydroxy-5beta-cholest-24-enoyl-CoA + H2O ⇌ 3alpha,7alpha,24-Trihydroxy-5beta-cholestanoyl-CoA | cytosol | 4.2.1.107 | pcay:FRD00_09620 | -
rxn15496_c: (24R,25R)-3alpha,7alpha,12alpha,24-tetrahydroxy-5beta-cholestanoyl-CoA hydro-lyase | (24R,25R)-3alpha,7alpha,12alpha,24-Tetrahydroxy-5beta-cholestan-26- oyl-CoA ⇌ 3alpha,7alpha,12alpha-Trihydroxy-5beta-cholest-24-enoyl-CoA + H2O | cytosol | 4.2.1.107 | pcay:FRD00_09620 | -
rxn15495_c: 3alpha,7alpha,12alpha,24-tetrahydroxy-5beta-cholestanoyl-CoA:NAD+ oxidoreductase | NAD + (24R,25R)-3alpha,7alpha,12alpha,24-Tetrahydroxy-5beta-cholestan-26- oyl-CoA ⇌ 3alpha,7alpha,12alpha-Trihydroxy-5beta-24-oxocholestanoyl-CoA + NADH + H+ | cytosol | 1.1.1.35 | pcay:FRD00_09620 | -
rxn14274_c: 3alpha,7alpha-dihydroxy-5beta-cholestanoyl-CoA 25-epimerase | (25R)-3alpha,7alpha-Dihydroxy-5beta-cholestanoyl-CoA ⇌ (25S)-3alpha,7alpha-Dihydroxy-5beta-cholestanoyl-CoA | cytosol | 5.1.99.4 | micb:MicB006_5915 or tsm:ASU32_19895 or psuu:Psuf_000870 or mdr:MDOR_28680 | -
rxn14311_c: 3alpha,7alpha,12alpha-trihydroxy-5beta-cholestan-26-oyl-CoA25-epimerase | (25R)-3alpha,7alpha,12alpha-Trihydroxy-5beta-cholestan-26-oyl-CoA ⇌ (25S)-3alpha,7alpha,12alpha-Trihydroxy-5beta-cholestan-26-oyl-CoA | cytosol | 5.1.99.4 | micb:MicB006_5915 or tsm:ASU32_19895 or psuu:Psuf_000870 or mdr:MDOR_28680 | -